# Pseudomonas sp. CBSPGW29

Carbohydrate-active enzymes of this genome, by CAZy family (locus or protein name [GenBank protein]).
Taxonomy ID: 3031044
Lineage: cellular organisms; Bacteria; Pseudomonadati; Pseudomonadota; Gammaproteobacteria; Pseudomonadales; Pseudomonadaceae; Pseudomonas; unclassified Pseudomonas
Glycoside Hydrolases (GH) in 38 proteins; GlycosylTransferases (GT) in 37 proteins; Polysaccharide Lyases (PL) in 4 proteins; Carbohydrate Esterases (CE) in 4 proteins; Auxiliary Activitys (AA) in 1 proteins; Carbohydrate-Binding Modules (CBM) in 5 proteins

GH3 (3): P0D93_05745 (NagZ) [WEL65874.1]; P0D93_03125 [WEL65430.1]; P0D93_07535 (BglX) [WEL66183.1]
GH8 (1): P0D93_21050 [WEL62782.1]
GH13 (5): P0D93_29330 [WEL64187.1]; P0D93_29275 [WEL64178.1]; P0D93_30700 (TreS) [WEL64432.1]; P0D93_29280 (TreS) [WEL64179.1]; P0D93_08705 (TreC) [WEL66382.1]
GH15 (1): P0D93_25090 [WEL63456.1]
GH17 (1): P0D93_23910 [WEL63261.1]
GH17+GT2 (1): P0D93_08250 [WEL66306.1]
GH19 (3): P0D93_32975 [WEL64808.1]; P0D93_29670 [WEL64246.1]; P0D93_20885 [WEL62753.1]
GH23 (3): P0D93_06130 [WEL65937.1]; P0D93_05180 [WEL65777.1]; P0D93_05810 [WEL65887.1]
GH23+CBM50+CBM50 (1): P0D93_29115 [WEL64150.1]
GH33 (2): P0D93_31585 [WEL64578.1]; P0D93_09025 [WEL66434.1]
GH39 (1): P0D93_24975 [WEL63435.1]
GH50 (1): P0D93_07870 [WEL66236.1]
GH77 (1): P0D93_29335 (MalQ) [WEL64188.1]
GH102 (1): P0D93_16715 [WEL62046.1]
GH103 (2): P0D93_18325 [WEL62317.1]; P0D93_18285 (MltB) [WEL62311.1]
GH186 (2): P0D93_12515 [WEL67021.1]; P0D93_08465 [WEL66344.1]
GHnc (6): P0D93_28140 [WEL63978.1]; P0D93_27500 [WEL63871.1]; P0D93_13275 [WEL67147.1]; P0D93_31365 [WEL67933.1]; P0D93_23005 (MltG) [WEL63108.1]; P0D93_18290 [WEL62312.1]
GT1 (1): P0D93_28460 (fragment) [WEL64035.1]
GT2 (10): P0D93_24995 [WEL63439.1]; P0D93_20020 (Alg8) [WEL62601.1]; P0D93_05325 [WEL65800.1]; P0D93_30535 (ArnC) [WEL64401.1]; P0D93_29300 [WEL64181.1]; P0D93_11970 [WEL66930.1]; P0D93_14580 [WEL67364.1]; P0D93_13590 (PgaC) [WEL67203.1]; P0D93_14585 [WEL67365.1]; P0D93_12220 [WEL66973.1]
GT4 (6): P0D93_24980 [WEL63436.1]; P0D93_24970 [WEL63434.1]; P0D93_09635 [WEL66545.1]; P0D93_11975 [WEL66931.1]; P0D93_12030 [WEL66941.1]; P0D93_09425 [WEL66506.1]
GT5 (1): P0D93_29345 (GlgA) [WEL64189.1]
GT9 (2): P0D93_12035 (WaaC) [WEL66942.1]; P0D93_12040 (WaaF) [WEL66943.1]
GT19 (1): P0D93_08130 (LpxB) [WEL66284.1]
GT28 (1): P0D93_19805 (MurG) [WEL62564.1]
GT30 (1): P0D93_11925 (WaaA) [WEL66922.1]
GT35 (1): P0D93_12630 [WEL67042.1]
GT51 (3): P0D93_10340 (MrcB) [WEL66660.1]; P0D93_14610 (PbpC) [WEL67370.1]; P0D93_16395 (MtgA) [WEL67674.1]
GT83 (2): P0D93_30520 (ArnT) [WEL64398.1]; P0D93_02770 (ArnT) [WEL65369.1]
GT104 (1): P0D93_05060 (EarP) [WEL65756.1]
GT119 (2): P0D93_19800 (FtsW) [WEL67844.1]; P0D93_18280 (RodA) [WEL67831.1]
GT121 (1): P0D93_11965 [WEL66929.1]
GTnc (3): P0D93_00080 [WEL64910.1]; P0D93_28455 (fragment) [WEL64034.1]; P0D93_14590 [WEL67366.1]
PL1 (1): P0D93_31555 [WEL64573.1]
PL5 (1): P0D93_19990 [WEL62596.1]
PL7 (1): P0D93_16790 [WEL62060.1]
PL14 (1): P0D93_28445 [WEL64032.1]
CE4 (1): P0D93_04790 (PuuE) [WEL65706.1]
CE4+GH153 (1): P0D93_13595 (PgaB) [WEL67204.1]
CE9 (1): P0D93_08640 (NagA) [WEL66373.1]
CE11 (1): P0D93_19835 (LpxC) [WEL62570.1]
AA10 (1): P0D93_00240 [WEL64939.1]
CBM48+GH13 (2): P0D93_29320 (GlgX) [WEL64185.1]; P0D93_29285 (GlgB) [WEL64180.1]
CBM50 (2): P0D93_08040 [WEL67765.1]; P0D93_11785 [WEL66899.1]